Glycerolipid metabolism in uncultured Gardnerella sp.
Subsystem of 293424.3 (emmamglass/bacterialvaginosis_interactions), a genome-scale metabolic model of uncultured Gardnerella sp.. It holds 4 reactions and 6 genes.
The model file names no subsystems; reactions are grouped by the subsystem or pathway that their identifiers have in BiGG, VMH, KEGG or MetaCyc, so a group may be only a fragment of its pathway.
Identifiers like gva:HMPREF0424_0678 are KEGG genes, often of other species, which seem to stand in for this genome's matching genes.

1. Sn-Glycerol-3-Phosphate Phosphohydrolase, EC 3.1.3.21
   Glycerol-3-phosphate + H2O → Glycerol + Phosphate  (cytosol)
   Genes: gva:HMPREF0424_0678 or gom:D7316_01316

2. Phosphatidylglycerol:Membrane-Derived-Oligosaccharide-D-Glucose Glycerophosphotransferase, EC 2.7.8.20
   Diglucosyl-diacylglycerol + Phosphatidylglycerol ⇌ Glycerophosphoglycoglycerolipid + 1,2-Diacyl-sn-glycerol  (cytosol)
   Genes: clj:CLJU_c08770

3. ATP:1,2-diacylglycerol 3-phosphotransferase, EC 2.7.1.107
   1,2-Diacyl-sn-glycerol + ATP ⇌ 1,2-diacyl-sn-glycerol 3-phosphate + ADP + H+  (cytosol)
   Genes: apr:Apre_0330 or bado:BBMN23_0398

4. UDPglucose:1,2-diacylglycerol 3-D-glucosyltransferase, EC 2.4.1.157, 2.4.1.336
   UDP-glucose + 1,2-Diacyl-sn-glycerol ⇌ Glcbeta1->3acyl2Gro + UDP  (cytosol)
   Genes: gva:HMPREF0424_1138

Genes: gva:HMPREF0424_0678, gom:D7316_01316, apr:Apre_0330, bado:BBMN23_0398, gva:HMPREF0424_1138, clj:CLJU_c08770